# Cobalamin transport and metabolism - Gekko japonicus (Schlegel's Japanese gecko)
KEGG pathway gja04980
Organism: Gekko japonicus (Schlegel's Japanese gecko) (Eukaryotes > Animals > Reptiles > Squamata)
Projected from a reference pathway through KEGG orthologs, so not all of it need apply to this organism.
Class: Organismal Systems > Digestive system

[Interactions and regulation (reference wiring, genes placed by orthology)]
ZNF143/ZNF76 binds 107108393 [HCFC1].
ZNF143/ZNF76 is linked to THAP11 (relation type not given).
107108393 [HCFC1] induces expression of MMACHC.
MMAB activates Cob(II)alamin by binding.
Cobamide coenzyme activates MMUT.
Cobamide coenzyme binds MMAA.
MMAA binds MMUT.
CBLIF binds Cyanocobalamin/Methylcobalamin/Cobamide coenzyme.
TCN2 binds Cyanocobalamin/Methylcobalamin/Cobamide coenzyme.
TCN2 dissociates from Cyanocobalamin/Methylcobalamin/Cobamide coenzyme.
Hydroxocobalamin/Cyanocobalamin/Methylcobalamin activates MMACHC by binding.
Cob(II)alamin binds MMADHC/107123403 [MMADHC].
Cob(II)alamin activates MMADHC/107123403 [MMADHC] by binding.
MMADHC/107123403 [MMADHC] changes state to Cob(II)alamin.
[Methionine synthase]-cob(II)alamin activates MTRR by binding.

[Genes]
MTR (107120269): 5-methyltetrahydrofolate-homocysteine methyltransferase [K00548; EC 2.1.1.13]
MTRR (107108830): 5-methyltetrahydrofolate-homocysteine methyltransferase reductase [K00597; EC 1.16.1.8]
MMAB (107112135): methylmalonic aciduria (cobalamin deficiency) cblB type [K00798; EC 2.5.1.17]
MMUT (107108453): methylmalonyl-CoA mutase [K01847; EC 5.4.99.2]
ABCD4 (107123181): ATP binding cassette subfamily D member 4 [K05678; EC 7.6.2.8]
MMAA (107120276): GTPase [K07588; EC 3.6.5.-]
PRDX1 (107107907): peroxiredoxin 1 [K13279; EC 1.11.1.24]
CBLIF (107117560): gastric intrinsic factor [K14615]
LMBRD1 (107119721): LMBR1 domain-containing protein 1 [K14617]
MMACHC (107107920): methylmalonic aciduria (cobalamin deficiency) cblC type, with homocystinuria [K14618; EC 1.16.1.6, 2.5.1.151]
TCN2 (107105965): transcobalamin-2 [K14619]
107108393: host cell factor 1-like [K14966]
ZNF143 (107109686): zinc finger protein 143/76 [K20828]
ZNF76 (107121102): zinc finger protein 143/76 [K20828]
THAP11 (107112765): THAP domain containing 11 [K23211]
MMADHC (107120382): cobalamin trafficking protein CblD [K26006]
107123403: cobalamin trafficking protein CblD [K26006]
